A KEGG organism pathway
Organism: Nordella sp. HKS 07 (Prokaryotes > Bacteria > Alphaproteobacteria > Nordella)
The steps and any description are KEGG's general ones. This genome's genes are matched to them by orthology.

Reaction sequence 1
1. D-Fructose 6-phosphate <=> D-Mannose 6-phosphate. D-Mannose 6-phosphate <=> D-Fructose 6-phosphate (R00772, EC 5.3.1.8). Catalysed by mannose-6-phosphate isomerase: G5V57_13270; mannose-1-phosphate guanylyltransferase / mannose-6-phosphate isomerase: G5V57_01040, G5V57_20950.
2. D-Mannose 6-phosphate <=> D-Mannose 1-phosphate (R01818, EC 5.4.2.8). Catalysed by phosphomannomutase / phosphoglucomutase: G5V57_20945.
3. D-Mannose 1-phosphate => GDP-mannose. GTP + D-Mannose 1-phosphate <=> Diphosphate + GDP-mannose (R00885, EC 2.7.7.13). Catalysed by mannose-1-phosphate guanylyltransferase: G5V57_33035; mannose-1-phosphate guanylyltransferase / mannose-6-phosphate isomerase: G5V57_01040, G5V57_20950.

Further reactions
* D-Fructose => D-Fructose 6-phosphate. ATP + D-Fructose <=> ADP + D-Fructose 6-phosphate (R00760, EC 2.7.1.4). Catalysed by fructokinase: G5V57_00570, G5V57_13155, G5V57_13275.
* D-Fructose 1,6-bisphosphate => D-Fructose 6-phosphate. D-Fructose 1,6-bisphosphate + H2O <=> D-Fructose 6-phosphate + Orthophosphate (R00762, EC 3.1.3.11). Catalysed by fructose-1,6-bisphosphatase II / sedoheptulose-1,7-bisphosphatase: glpX (G5V57_30875).
* D-Fructose 6-phosphate <=> D-Fructose 1,6-bisphosphate. Diphosphate + D-Fructose 6-phosphate <=> Orthophosphate + D-Fructose 1,6-bisphosphate (R00764, EC 2.7.1.90). Catalysed by diphosphate-dependent phosphofructokinase: G5V57_25675.
* D-Fructose 1,6-bisphosphate <=> D-Glyceraldehyde 3-phosphate. D-Fructose 1,6-bisphosphate <=> Glycerone phosphate + D-Glyceraldehyde 3-phosphate (R01068, EC 4.1.2.13). Catalysed by fructose-bisphosphate aldolase, class I: G5V57_03470.
* D-Glyceraldehyde 3-phosphate <=> Glycerone phosphate (R01015, EC 5.3.1.1). Catalysed by triosephosphate isomerase (TIM): G5V57_27430.
* D-Fructose 1-phosphate <=> Glycerone phosphate + D-Glyceraldehyde (R02568, EC 4.1.2.13). Catalysed by fructose-bisphosphate aldolase, class I: G5V57_03470.
* D-Mannose => D-Mannose 6-phosphate. Protein N(pi)-phospho-L-histidine + D-Mannose <=> Protein histidine + D-Mannose 6-phosphate (R02630, EC 2.7.1.191). Catalysed by mannose PTS system EIIA component: G5V57_13650.
* L-Rhamnose <=> L-Rhamnulose (R02437, EC 5.3.1.14). Catalysed by L-rhamnose isomerase / sugar isomerase: rhaI (G5V57_08065).
* 2-Dehydro-3-deoxy-L-rhamnonate => 2,4-Diketo-3-deoxy-L-fuconate. 2-Dehydro-3-deoxy-L-rhamnonate + NAD+ <=> 2,4-Diketo-3-deoxy-L-fuconate + NADH + H+ (R11339, EC 1.1.1.401). Catalysed by 2-dehydro-3-deoxy-L-rhamnonate dehydrogenase (NAD+): G5V57_32705.
* 2,4-Diketo-3-deoxy-L-fuconate => (S)-Lactate. 2,4-Diketo-3-deoxy-L-fuconate + H2O <=> (S)-Lactate + Pyruvate (R10691, EC 3.7.1.26). Catalysed by 2,4-didehydro-3-deoxy-L-rhamnonate hydrolase: G5V57_32930.
* D-Sorbitol <=> D-Fructose. D-Sorbitol + NAD+ <=> D-Fructose + NADH + H+ (R00875, EC 1.1.1.-). Catalysed by galactitol 2-dehydrogenase / sorbitol dehydrogenase: G5V57_19730, G5V57_19735.
* alpha-D-Glucose <=> D-Fructose (R00878, EC 5.3.1.5). Catalysed by xylose isomerase: G5V57_06850, xylA (G5V57_11755).
* L-Fuculose 1-phosphate => (S)-Lactaldehyde + Glycerone phosphate. L-Fuculose 1-phosphate <=> Glycerone phosphate + (S)-Lactaldehyde (R02262, EC 4.1.2.17). Catalysed by L-fuculose-phosphate aldolase: G5V57_09420, G5V57_15285.
* D-Allose 6-phosphate <=> D-Allulose 6-phosphate (R09030, EC 5.3.1.6). Catalysed by ribose 5-phosphate isomerase B: G5V57_09350.
* L-Fucose => L-Fucono-1,5-lactone. L-Fucose + NAD+ <=> L-Fucono-1,5-lactone + NADH + H+ (R08926, EC 1.1.1.122). Catalysed by D-threo-aldose 1-dehydrogenase: G5V57_23810, G5V57_32485.
* 2-Dehydro-3-deoxy-L-fuconate => 2,4-Diketo-3-deoxy-L-fuconate. 2-Dehydro-3-deoxy-L-fuconate + NAD+ <=> 2,4-Diketo-3-deoxy-L-fuconate + NADH + H+ (R10690, EC 1.1.1.434). Catalysed by 2-dehydro-3-deoxy-L-fuconate 4-dehydrogenase: G5V57_07270.
* alpha-L-Fucopyranose <=> beta-L-Fucopyranose (R10764, EC 5.1.3.29). Catalysed by L-fucose mutarotase: G5V57_13590.

Name of this pathway: Fructose and mannose metabolism - Nordella sp. HKS 07
KEGG pathway noh00051
Class: Metabolism > Carbohydrate metabolism

Modules complete in this genome
* GDP-Man biosynthesis, Fru-6P => GDP-Man (M01000)
